D-ribose degradation in Gandjariella thermophila

Class: Carbohydrate metabolism. Proteins placed by automatic annotation (unreviewed entries).

Sub-pathway: D-ribose 5-phosphate from beta-D-ribopyranose
Step 2 of 2: ribokinase (EC 2.7.1.15). Genes: rbsK_1 (GTS_25400, A0A4D4JAE0)
  D-ribose + ATP = D-ribose 5-phosphate + ADP + H(+) [RHEA:13697]
